Organism: Glycine max
Source: MapMan bin assignment (MapMan store resource 533)

Genes assigned to this bin (1):
- LOC100797849 (BRCA2 domain-containing protein)

MapMan bin: DNA damage response > homologous recombination repair (HR) > BRCC regulatory holo-complex > component BRCA2
Identifier: 14.3.1.3
Parent bin: DNA damage response > homologous recombination repair (HR) > BRCC regulatory holo-complex
